A KEGG organism pathway
Organism: Dyella thiooxydans (Prokaryotes > Bacteria > other Gammaproteobacteria > Dyella)
The steps and any description are KEGG's general ones. This genome's genes are matched to them by orthology.

Interactions and regulation (reference wiring, genes placed by orthology)
Key: -> activation, -| inhibition, => induced expression, =| repressed expression, --- binding, -+- dissociation, ..> indirect effect, -/- lost interaction, ... state change.
ATSB10_22770 [MMAB] -> Cob(II)alamin (binding/association)

Genes
ATSB10_22770: ATP--cobalamin adenosyltransferase [K00798; EC 2.5.1.17]
ATSB10_11580: 5-methyltetrahydrofolate--homocysteine methyltransferase [K00548; EC 2.1.1.13]
ATSB10_11590: 5-methyltetrahydrofolate--homocysteine methyltransferase [K00548; EC 2.1.1.13]

Name of this pathway: Cobalamin transport and metabolism - Dyella thiooxydans
KEGG pathway dtx04980
Class: Organismal Systems > Digestive system
